Pathway: O-Antigen repeat unit biosynthesis - Leptolyngbya sp. NIES-3755
KEGG pathway len00542
Organism: Leptolyngbya sp. NIES-3755 (Prokaryotes > Bacteria > Cyanobacteriota > Leptolyngbya)
Genes are placed on KEGG's reference pathway by orthology. The organism may not use every step.
Class: Metabolism > Glycan biosynthesis and metabolism

O-antigen is a repetitive glycan polymer synthesized as the most variable part in the lipopolysaccharide (LPS) biosynthesis (map00541). Structural diversity of O-antigen repeat units results from genetic diversity as summarized here for completely sequenced Escherichia coli genomes, many of which are for pathogenic strains.

Genes
* LEP3755_41570: glycosyl transferase family protein [K02851; EC 2.7.8.33, 2.7.8.35]
